Organism: Candidatus Methanoperedenaceae archaeon GB37, genome GCA_905171695.1 (Euryarchaeota); 9 of 11 orthologous groups of one pathway present.

- PrsA, Phosphoribosylpyrophosphate synthetase (COG0462; EC 2.7.6.1): AIOGIFDO_00290 (CAD7768479.1, 285 aa)
  D-ribose 5-phosphate + ATP = 5-phospho-alpha-D-ribose 1-diphosphate + AMP + H(+)
- HisG, ATP phosphoribosyltransferase (COG0040; EC 2.4.2.17): AIOGIFDO_02007 (CAD7776737.1, 290 aa)
  1-(5-phospho-beta-D-ribosyl)-ATP + diphosphate = 5-phospho-alpha-D-ribose 1-diphosphate + ATP
- HisI1, Phosphoribosyl-AMP cyclohydrolase (COG0139; EC 3.5.4.19): AIOGIFDO_00468 (CAD7768951.1, 122 aa)
  1-(5-phospho-beta-D-ribosyl)-5'-AMP + H2O = 1-(5-phospho-beta-D-ribosyl)-5-[(5-phospho-beta-D-ribosylamino)methylideneamino]imidazole-4-carboxamide
- HisA, Phosphoribosylformimino-5-aminoimidazole carboxamide ribonucleotide (ProFAR) isomerase (COG0106; EC 5.3.1.16): AIOGIFDO_01351 (CAD7773116.1, 240 aa)
  1-(5-phospho-beta-D-ribosyl)-5-[(5-phospho-beta-D-ribosylamino)methylideneamino]imidazole-4-carboxamide = 5-[(5-phospho-1-deoxy-D-ribulos-1-ylimino)methylamino]-1-(5-phospho-beta-D-ribosyl)imidazole-4-carboxamide
- HisF, Imidazole glycerol-phosphate, synthase subunit (COG0107; EC 4.3.2.10): AIOGIFDO_01536 (CAD7774194.1, 272 aa)
  5-[(5-phospho-1-deoxy-D-ribulos-1-ylimino)methylamino]-1-(5-phospho-beta-D-ribosyl)imidazole-4-carboxamide + L-glutamine = D-erythro-1-(imidazol-4-yl)glycerol 3-phosphate + 5-amino-1-(5-phospho-beta-D-ribosyl)imidazole-4-carboxamide + L-glutamate + H(+)
- HisH, Imidazole glycerol-phosphate synthase, glutamine amidotransferase subunit (COG0118; EC 4.3.2.10): AIOGIFDO_01453 (CAD7773682.1, 231 aa)
  5-[(5-phospho-1-deoxy-D-ribulos-1-ylimino)methylamino]-1-(5-phospho-beta-D-ribosyl)imidazole-4-carboxamide + L-glutamine = D-erythro-1-(imidazol-4-yl)glycerol 3-phosphate + 5-amino-1-(5-phospho-beta-D-ribosyl)imidazole-4-carboxamide + L-glutamate + H(+)
- HisB2, Imidazole glycerol-phosphate dehydratase (COG0131; EC 4.2.1.19): AIOGIFDO_00070 (CAD7768011.1, 208 aa)
  D-erythro-1-(imidazol-4-yl)glycerol 3-phosphate = 3-(imidazol-4-yl)-2-oxopropyl phosphate + H2O
- HIS2, Histidinol phosphatase, PHP family (COG1387; EC 3.1.3.15): AIOGIFDO_01892 (CAD7776112.1, 219 aa)
  L-histidinol phosphate + H2O = L-histidinol + phosphate
- HisD, Histidinol dehydrogenase (COG0141; EC 1.1.1.23): AIOGIFDO_00996 (CAD7771261.1, 425 aa)
  L-histidinol + 2 NAD(+) + H2O = L-histidine + 2 NADH + 3 H(+)
Not found in this genome: HisI2 (COG0140), HisB1/GmhB (COG0241)

Pathway or system: Histidine biosynthesis.
